A KEGG organism pathway
Organism: Apostichopus japonicus (Japanese sea cucumber) (Eukaryotes > Animals > other Deuterostomes > Echinoderms)
Genes are placed on KEGG's reference pathway by orthology. The organism may not use every step.
Only part of this genome's gene assignments is listed here.

Reactions
- Riboflavin => FMN. ATP + Riboflavin <=> ADP + FMN (R00549, EC 2.7.1.26). Catalysed by riboflavin kinase: 139967021.
- FMN => FAD. ATP + FMN <=> Diphosphate + FAD (R00161, EC 2.7.7.2). Catalysed by FAD synthetase: 139969416.
- FMN => Riboflavin. FMN + H2O <=> Riboflavin + Orthophosphate (R00548, EC 3.1.3.2). Catalysed by tartrate-resistant acid phosphatase type 5: 139958627, 139971772, 139975034; low molecular weight phosphotyrosine protein phosphatase: 139982868; lysosomal acid phosphatase: 139965450, 139970539.
- FAD => FMN. FAD + H2O <=> AMP + FMN (R00160, EC 3.6.1.9). Catalysed by ectonucleotide pyrophosphatase/phosphodiesterase family member 1/3: 139974207, 139974411.

This pathway is Riboflavin metabolism - Apostichopus japonicus (Japanese sea cucumber).
KEGG pathway ajj00740
Class: Metabolism > Metabolism of cofactors and vitamins
